Protein export - Pseudomonas mediterranea
KEGG pathway pmed03060
Organism: Pseudomonas mediterranea (Prokaryotes > Bacteria > other Gammaproteobacteria > Pseudomonas)
The steps and any description are KEGG's general ones. This genome's genes are matched to them by orthology.
Class: Genetic Information Processing > Folding, sorting and degradation

## Genes
  secY (E3Z27_25290): preprotein translocase subunit SecY [K03076]
  secE (E3Z27_25455): preprotein translocase subunit SecE [K03073]
  secG (E3Z27_03820): preprotein translocase subunit SecG [K03075]
  secD (E3Z27_04885): protein translocase subunit SecD [K03072]
  secF (E3Z27_04890): protein translocase subunit SecF [K03074]
  yajC (E3Z27_04880): preprotein translocase subunit YajC [K03210]
  yidC (E3Z27_28385): membrane protein insertase YidC [K03217]
  secB (E3Z27_01695): protein-export chaperone SecB [K03071]
  E3Z27_05190: signal recognition particle protein [K03106; EC 3.6.5.4]
  ffs (E3Z27_09075): signal recognition particle sRNA small type [K01983]
  ftsY (E3Z27_26690): signal recognition particle-docking protein FtsY [K03110]
  E3Z27_01915: twin-arginine translocase TatA/TatE family subunit [K03116]
  E3Z27_20650: twin-arginine translocase TatA/TatE family subunit [K03116]
  tatB (E3Z27_01910): Sec-independent protein translocase subunit TatB [K03117]
  tatB (E3Z27_20655): Sec-independent protein translocase subunit TatB [K03117]
  tatC (E3Z27_20660): twin-arginine translocase subunit TatC [K03118]
  lepB (E3Z27_22935): signal peptidase I [K03100; EC 3.4.21.89]
  E3Z27_24185: lipoprotein signal peptidase [K03101; EC 3.4.23.36]
